# Medtr7g028415 targets

Organism: Medicago truncatula
Source: PlantRegMap
Method: promoter scan with the factor's binding motif, no further support

Genes with the motif in their promoter (620):
Medtr0005s0110, Medtr0005s0160, Medtr0009s0390, Medtr0011s0270, Medtr0012s0280, Medtr0015s0140, Medtr0017s0200, Medtr0019s0040, Medtr0020s0130, Medtr0021s0130, Medtr0030s0380, Medtr0063s0100, Medtr0080s0090, Medtr0097s0010, Medtr0100s0150, Medtr0126s0110, Medtr0136s0020, Medtr0137s0070, Medtr0229s0020, Medtr0229s0030, Medtr0236s0020, Medtr0252s0030, Medtr0273s0050, Medtr0337s0020, Medtr0428s0040,
Medtr0443s0060, Medtr0499s0020, Medtr0528s0010, Medtr0552s0020, Medtr0662s0010, Medtr0691s0020, Medtr0697s0010, Medtr0938s0010, Medtr1062s0010, Medtr1386s0010, Medtr1589s0010, Medtr1857s0010, Medtr1976s0010, Medtr1988s0010, Medtr1g007440, Medtr1g007450, Medtr1g012390, Medtr1g012740, Medtr1g012890, Medtr1g013340, Medtr1g014250, Medtr1g019550, Medtr1g021010, Medtr1g021020, Medtr1g021027,
Medtr1g021230, Medtr1g022350, Medtr1g024975, Medtr1g026560, Medtr1g027470, Medtr1g027580, Medtr1g027680, Medtr1g027690, Medtr1g027710, Medtr1g028200, Medtr1g028280, Medtr1g029760, Medtr1g031320, Medtr1g031660, Medtr1g034450, Medtr1g036490, Medtr1g040355, Medtr1g041410, Medtr1g041485, Medtr1g041790, Medtr1g043320, Medtr1g052765, Medtr1g053685, Medtr1g054325, Medtr1g054525,
Medtr1g054570, Medtr1g054885, Medtr1g056280, Medtr1g056550, Medtr1g057920, Medtr1g060470, Medtr1g063120, Medtr1g063870, Medtr1g069105, Medtr1g069530, Medtr1g070405, Medtr1g072310, Medtr1g073640, Medtr1g075420, Medtr1g076930, Medtr1g077780, Medtr1g081610, Medtr1g083290, Medtr1g083885, Medtr1g086030, Medtr1g086080, Medtr1g090707, Medtr1g093140, Medtr1g093300, Medtr1g095900,
Medtr1g096730, Medtr1g099850, Medtr1g100727, Medtr1g102590, Medtr1g102920, Medtr1g105090, Medtr1g105405, Medtr1g107045, Medtr1g110270, Medtr1g111350, Medtr1g111360, Medtr1g111380, Medtr1g114280, Medtr2g005700, Medtr2g005730, Medtr2g006350, Medtr2g008030, Medtr2g008360, Medtr2g009430, Medtr2g010015, Medtr2g012370, Medtr2g016780, Medtr2g019360, Medtr2g022550, Medtr2g022890,
Medtr2g023500, Medtr2g027270, Medtr2g029120, Medtr2g029230, Medtr2g029945, Medtr2g033830, Medtr2g034880, Medtr2g037085, Medtr2g037255, Medtr2g038160, Medtr2g041040, Medtr2g041510, Medtr2g043010, Medtr2g043040, Medtr2g043230, Medtr2g043370, Medtr2g046300, Medtr2g047818, Medtr2g048620, Medtr2g056180, Medtr2g059200, Medtr2g059470, Medtr2g059780, Medtr2g061670, Medtr2g062350,
Medtr2g063837, Medtr2g063873, Medtr2g065840, Medtr2g066980, Medtr2g067980, Medtr2g070580, Medtr2g072250, Medtr2g073480, Medtr2g073640, Medtr2g074820, Medtr2g075950, Medtr2g076470, Medtr2g079960, Medtr2g083520, Medtr2g086500, Medtr2g086730, Medtr2g090555, Medtr2g094120, Medtr2g094750, Medtr2g096690, Medtr2g097370, Medtr2g101560, Medtr2g102080, Medtr2g103610, Medtr2g103950,
Medtr2g460960, Medtr3g005790, Medtr3g011270, Medtr3g012080, Medtr3g012200, Medtr3g016320, Medtr3g019820, Medtr3g027630, Medtr3g030990, Medtr3g031070, Medtr3g035730, Medtr3g037500, Medtr3g040760, Medtr3g040770, Medtr3g041760, Medtr3g051760, Medtr3g052270, Medtr3g056320, Medtr3g057860, Medtr3g060270, Medtr3g060790, Medtr3g061850, Medtr3g062570, Medtr3g064780, Medtr3g068215,
Medtr3g071510, Medtr3g073780, Medtr3g073940, Medtr3g077590, Medtr3g079420, Medtr3g080417, Medtr3g080430, Medtr3g080670, Medtr3g081050, Medtr3g083460, Medtr3g083570, Medtr3g085280, Medtr3g086150, Medtr3g087910, Medtr3g088465, Medtr3g088475, Medtr3g088855, Medtr3g088975, Medtr3g089640, Medtr3g089970, Medtr3g089977, Medtr3g092435, Medtr3g096670, Medtr3g096840, Medtr3g098970,
Medtr3g100950, Medtr3g102800, Medtr3g106390, Medtr3g106585, Medtr3g106960, Medtr3g107070, Medtr3g107420, Medtr3g107703, Medtr3g107810, Medtr3g108630, Medtr3g108670, Medtr3g110530, Medtr3g112020, Medtr3g115620, Medtr3g117280, Medtr3g408340, Medtr3g435290, Medtr3g448970, Medtr3g462310, Medtr3g462390, Medtr3g463480, Medtr3g463760, Medtr3g479620, Medtr4g006460, Medtr4g007860,
Medtr4g009635, Medtr4g010720, Medtr4g013145, Medtr4g014240, Medtr4g014300, Medtr4g014750, Medtr4g021030, Medtr4g021033, Medtr4g022650, Medtr4g022950, Medtr4g023920, Medtr4g025850, Medtr4g025930, Medtr4g027305, Medtr4g031010, Medtr4g031190, Medtr4g031770, Medtr4g033330, Medtr4g036080, Medtr4g036170, Medtr4g045730, Medtr4g046870, Medtr4g050762, Medtr4g051340, Medtr4g051615,
Medtr4g051638, Medtr4g056020, Medtr4g056290, Medtr4g057575, Medtr4g058025, Medtr4g059670, Medtr4g062050, Medtr4g062330, Medtr4g062340, Medtr4g063905, Medtr4g065113, Medtr4g067290, Medtr4g067300, Medtr4g068040, Medtr4g068280, Medtr4g070200, Medtr4g070380, Medtr4g070670, Medtr4g074990, Medtr4g074995, Medtr4g076170, Medtr4g076370, Medtr4g076810, Medtr4g077030, Medtr4g077707,
Medtr4g077713, Medtr4g079580, Medtr4g081730, Medtr4g083140, Medtr4g084050, Medtr4g085630, Medtr4g086440, Medtr4g087690, Medtr4g088875, Medtr4g093140, Medtr4g094488, Medtr4g095730, Medtr4g098830, Medtr4g099020, Medtr4g102890, Medtr4g104860, Medtr4g104980, Medtr4g105070, Medtr4g107780, Medtr4g107990, Medtr4g108250, Medtr4g108870, Medtr4g112610, Medtr4g113090, Medtr4g113710,
Medtr4g113960, Medtr4g113990, Medtr4g114643, Medtr4g114940, Medtr4g116340, Medtr4g116880, Medtr4g117540, Medtr4g118590, Medtr4g124795, Medtr4g126080, Medtr4g128840, Medtr4g130810, Medtr4g134510, Medtr4g451275, Medtr5g004980, Medtr5g005870, Medtr5g007410, Medtr5g007630, Medtr5g008470, Medtr5g008480, Medtr5g008955, Medtr5g010660, Medtr5g011060, Medtr5g012270, Medtr5g014040,
Medtr5g015850, Medtr5g017830, Medtr5g018060, Medtr5g019165, Medtr5g021030, Medtr5g022670, Medtr5g022880, Medtr5g025340, Medtr5g028350, Medtr5g029935, Medtr5g030490, Medtr5g031270, Medtr5g032370, Medtr5g032870, Medtr5g034450, Medtr5g035850, Medtr5g036290, Medtr5g036360, Medtr5g039130, Medtr5g040660, Medtr5g042320, Medtr5g042410, Medtr5g043140, Medtr5g045520, Medtr5g046430,
Medtr5g047670, Medtr5g055720, Medtr5g060990, Medtr5g061460, Medtr5g061560, Medtr5g061825, Medtr5g062290, Medtr5g062890, Medtr5g066430, Medtr5g071780, Medtr5g072475, Medtr5g072970, Medtr5g073300, Medtr5g073830, Medtr5g074190, Medtr5g077080, Medtr5g077710, Medtr5g078070, Medtr5g078570, Medtr5g082000, Medtr5g083150, Medtr5g083860, Medtr5g085705, Medtr5g086650, Medtr5g088770,
Medtr5g088850, Medtr5g089090, Medtr5g089440, Medtr5g090690, Medtr5g092160, Medtr5g092220, Medtr5g092350, Medtr5g092440, Medtr5g093220, Medtr5g093460, Medtr5g093880, Medtr5g094370, Medtr5g095540, Medtr5g097910, Medtr5g459010, Medtr6g004700, Medtr6g004710, Medtr6g004810, Medtr6g006800, Medtr6g008140, Medtr6g011820, Medtr6g012640, Medtr6g013130, Medtr6g015665, Medtr6g018650,
Medtr6g022460, Medtr6g027030, Medtr6g028110, Medtr6g029260, Medtr6g029420, Medtr6g033465, Medtr6g033935, Medtr6g034655, Medtr6g037080, Medtr6g037090, Medtr6g042090, Medtr6g045187, Medtr6g046760, Medtr6g053200, Medtr6g053270, Medtr6g053790, Medtr6g055020, Medtr6g057680, Medtr6g057740, Medtr6g065700, Medtr6g071317, Medtr6g072730, Medtr6g074880, Medtr6g076210, Medtr6g076220,
Medtr6g077950, Medtr6g078410, Medtr6g078865, Medtr6g079520, Medtr6g082730, Medtr6g082940, Medtr6g083190, Medtr6g083980, Medtr6g084150, Medtr6g084470, Medtr6g088460, Medtr6g088715, Medtr6g444930, Medtr6g452480, Medtr6g452670, Medtr6g463660, Medtr6g464160, Medtr7g005390, Medtr7g006370, Medtr7g007580, Medtr7g009070, Medtr7g010220, Medtr7g010440, Medtr7g011010, Medtr7g011950,
Medtr7g013140, Medtr7g013600, Medtr7g014340, Medtr7g016640, Medtr7g016800, Medtr7g018420, Medtr7g021780, Medtr7g022750, Medtr7g024810, Medtr7g026215, Medtr7g027013, Medtr7g027120, Medtr7g031370, Medtr7g032430, Medtr7g033705, Medtr7g033765, Medtr7g034100, Medtr7g034295, Medtr7g037795, Medtr7g051230, Medtr7g056257, Medtr7g056670, Medtr7g056727, Medtr7g060370, Medtr7g060475,
Medtr7g060770, Medtr7g062790, Medtr7g063090, Medtr7g063170, Medtr7g063540, Medtr7g065600, Medtr7g068020, Medtr7g068140, Medtr7g076540, Medtr7g077710, Medtr7g078710, Medtr7g079030, Medtr7g080230, Medtr7g080550, Medtr7g081280, Medtr7g081340, Medtr7g082590, Medtr7g083240, Medtr7g084805, Medtr7g085340, Medtr7g085490, Medtr7g086370, Medtr7g087140, Medtr7g088040, Medtr7g088060,
Medtr7g088560, Medtr7g088950, Medtr7g090360, Medtr7g090720, Medtr7g097200, Medtr7g098550, Medtr7g099800, Medtr7g099830, Medtr7g101220, Medtr7g101810, Medtr7g102510, Medtr7g104250, Medtr7g105000, Medtr7g105460, Medtr7g105660, Medtr7g108150, Medtr7g110820, Medtr7g111040, Medtr7g115530, Medtr7g116620, Medtr7g117710, Medtr7g117920, Medtr7g451170, Medtr8g007520, Medtr8g012400,
Medtr8g012580, Medtr8g014700, Medtr8g014870, Medtr8g015790, Medtr8g016260, Medtr8g017100, Medtr8g018260, Medtr8g018980, Medtr8g019730, Medtr8g024680, Medtr8g027565, Medtr8g027905, Medtr8g027955, Medtr8g027970, Medtr8g028280, Medtr8g028460, Medtr8g028880, Medtr8g030500, Medtr8g031250, Medtr8g033000, Medtr8g035990, Medtr8g040910, Medtr8g041650, Medtr8g042330, Medtr8g042440,
Medtr8g042470, Medtr8g044940, Medtr8g052205, Medtr8g061890, Medtr8g062550, Medtr8g067980, Medtr8g068830, Medtr8g068840, Medtr8g068900, Medtr8g069925, Medtr8g072340, Medtr8g072350, Medtr8g072510, Medtr8g073130, Medtr8g074730, Medtr8g075195, Medtr8g075300, Medtr8g078710, Medtr8g080700, Medtr8g087130, Medtr8g088370, Medtr8g090280, Medtr8g094290, Medtr8g094590, Medtr8g095040,
Medtr8g095080, Medtr8g095090, Medtr8g095110, Medtr8g096410, Medtr8g099300, Medtr8g099320, Medtr8g099325, Medtr8g099810, Medtr8g103420, Medtr8g104390, Medtr8g104770, Medtr8g105740, Medtr8g432470, Medtr8g465970, Medtr8g466030, Medtr8g467700, Medtr8g468080, Medtr8g469140, Medtr8g469150, Medtr8g469790
